# Lipid metabolism > fatty acid biosynthesis > plastidial fatty acid synthase (ptFAS) system > ketoacyl-ACP synthase (ptKAS) activities > ketoacyl-ACP synthase III

Organism: Brachypodium distachyon
Source: MapMan bin assignment (PLAZA 5.0)

Genes assigned to this bin (1):
- LOC100823947 (3-oxoacyl-[acyl-carrier-protein] synthase III, chloroplastic)

Identifier: 5.1.4.2.3
Parent bin: Lipid metabolism > fatty acid biosynthesis > plastidial fatty acid synthase (ptFAS) system > ketoacyl-ACP synthase (ptKAS) activities
